Histidine metabolism - Ornithobacterium rhinotracheale DSM 15997
KEGG pathway orh00340
Organism: Ornithobacterium rhinotracheale DSM 15997 (Prokaryotes > Bacteria > Bacteroidota > Ornithobacterium)
Genes are placed on KEGG's reference pathway by orthology. The organism may not use every step.
Class: Metabolism > Amino acid metabolism

## Reactions
  1-(5-Phospho-D-ribosyl)-ATP => Phosphoribosyl-AMP. 1-(5-Phospho-D-ribosyl)-ATP + H2O <=> Phosphoribosyl-AMP + Diphosphate (R04035, EC 3.6.1.31). Catalysed by phosphoribosyl-AMP cyclohydrolase / phosphoribosyl-ATP pyrophosphohydrolase: Ornrh_2204.
  Phosphoribosyl-AMP => 5-(5-Phospho-D-ribosylaminoformimino)-1-(5-phosphoribosyl)-imidazole-4-carboxamide. Phosphoribosyl-AMP + H2O <=> 5-(5-Phospho-D-ribosylaminoformimino)-1-(5-phosphoribosyl)-imidazole-4-carboxamide (R04037, EC 3.5.4.19). Catalysed by phosphoribosyl-AMP cyclohydrolase / phosphoribosyl-ATP pyrophosphohydrolase: Ornrh_2204.
  L-Histidine => Histamine. L-Histidine <=> Histamine + CO2 (R01167, EC 4.1.1.22). Catalysed by histidine decarboxylase: Ornrh_0964.
